GDP-L-fucose biosynthesis I (from GDP-D-mannose)

Organism: Zea mays CML277
Source: MaizeGDB_E2P2_CML277 E2P2 pathway table (computationally predicted pathway/genome database)

Steps:
1. GDP-α-D-mannose => GDP-4-dehydro-α-D-rhamnose + H2O (EC 4.2.1.47; GDPMANDEHYDRA-RXN)
   enzyme: GDP-mannose 4,6-dehydratase, encoded by Zm00024ab275170, Zm00024ab386030
2. GDP-4-dehydro-α-D-rhamnose => GDP-4-dehydro-6-deoxy-β-L-galactose (EC 5; FCLEPIM-RXN)
   no enzyme is linked to this step in the database
3. GDP-4-dehydro-6-deoxy-β-L-galactose + NADPH + H+ => GDP-β-L-fucose + NADP+ (EC 1; FCLREDUCT-RXN)
   no enzyme is linked to this step in the database

Genes (2): Zm00024ab275170, Zm00024ab386030

Identifier: PWY-66
Synonyms: GDP-L-fucose biosynthesis I (de novo synthesis)
Pathway class: GDP-sugar Biosynthesis
Linked pathways: GDP-α-D-mannose -> GDP-mannose biosynthesis; GDP-α-D-mannose -> GDP-mannose biosynthesis
Evidence in the reference record: experimental

Summary (from the reference record of this pathway):
General Information: L-Fucose is an important monosaccharide found in a diverse array of organisms. It is a carbohydrate component of bacterial lipopolysaccharides, mammalian and plant glycoproteins (such as the human antigenic glycoproteins or glycolipids of erythrocyte membranes) and various plant cell wall polysaccharides. It is found in xyloglucans and rhamnogalacturonans I and II. Fucosylation is performed by fucosyltransferases which require the activated form GDP-L-fucose (GDP-Fuc) as the donor substrate. The formation of UDP-Fuc occurs via two routes: a) a de novo synthesis route from GDP-D-mannose (this pathway), and b) a salvage pathway leading to the formation of UDP-Fuc from free L-fucose (GDP-L-fucose biosynthesis II (from L-fucose)). Key Notes on the Enzymes: The de novo synthesis of GDP-Fuc from GDP-D-mannose (GDP-Man) comprises three catalytic steps, a 4,6-dehydration, a 3,5-epimerization, and a 4-reduction. The first reaction step is catalyzed by GDP-D-mannose-4,6-dehydratase which involved the formation of the intermediate GDP-4-keto-6-deoxy-D-mannose. In Arabidopsis, the MUR1 encodes a protein which was shown to possess this catalytic activity. In Arabidopsis, E.coli and humans, the second and third reactions steps have been shown to be catalyzed by a single bifunctional polypeptide: GDP-4-keto-6-deoxymannose-3,5-epimerase-4-reductase [PMID 12881408, 9525924, 8910301]. The coexpression of Arabidopsis thaliana MUR1 and GER1 (encoding for GDP-4-keto-6-deoxymannose-3,5-epimerase-4-reductase) genes in yeast cells led to the production of GDP-Fuc from GDP-Man [PMID 12881408].
